Target: Atf6b
Organism: Mus musculus (translated from human by orthology)
Identifier: A0A0A0MQ69

Regulation collected from pathway and interaction resources:
- Signalling regulators without a cited paper, each activates Atf6b: Adra1a, Adra1d, Agtr1a, Agtr1b, Anxa1, Bud31, Cckar, Cckbr, Crhr1, Cxcr4, Ednra, F2r, Grm1, Igf1r, Itga2b, Lap3, Lpar1, Lpar6, Npy1r, Pth1r, S1pr2, S1pr3, S1pr4, S1pr5, Slc33a1, Slc52a2, Tbxa2r, Uggt1 [KEGG]; Camk1, Camk1d, Camk1g, Camk2a, Camk2b, Camk2g, Camk4, Mapk1, Mapk11, Mapk12, Mapk13, Mapk14, Mapk3, Rps6ka4, Rps6ka5 [KEGG-MEDICUS]
- Ar (Androgen receptor) regulates transcription of Atf6b [HTRIdb; PMID 20610535]
- Foxp3 (Forkhead box protein P3) regulates transcription of Atf6b [HTRIdb; PMID 20554955]